L-arginine biosynthesis in Pseudomonas anguilliseptica

Class: Amino-acid biosynthesis. Proteins placed by automatic annotation (unreviewed entries).

Sub-pathway: N(2)-acetyl-L-ornithine from L-glutamate
Step 1 of 4: amino-acid N-acetyltransferase (EC 2.3.1.1). Genes: argA (SAMN05421553_1718, A0A1H4WLR1)
  L-glutamate + acetyl-CoA = N-acetyl-L-glutamate + CoA + H(+) [RHEA:24292]
Step 1 of 4: amino-acid N-acetyltransferase (EC 2.3.1.1); glutamate N-acetyltransferase (EC 2.3.1.35). Genes: argJ (SAMN05421553_2827, A0A1H5BFA1)
  L-glutamate + acetyl-CoA = N-acetyl-L-glutamate + CoA + H(+) [RHEA:24292]
  N(2)-acetyl-L-ornithine + L-glutamate = N-acetyl-L-glutamate + L-ornithine [RHEA:15349]
Step 2 of 4: acetylglutamate kinase (EC 2.7.2.8). Genes: argB (SAMN05421553_1978, A0A1H4XNM7)
  N-acetyl-L-glutamate + ATP = N-acetyl-L-glutamyl 5-phosphate + ADP [RHEA:14629]
Step 3 of 4: N-acetyl-gamma-glutamyl-phosphate reductase (EC 1.2.1.38). Genes: argC (SAMN05421553_1008, A0A1H4T991)
  N-acetyl-L-glutamate 5-semialdehyde + phosphate + NADP(+) = N-acetyl-L-glutamyl 5-phosphate + NADPH + H(+) [RHEA:21588]
Step 4 of 4: acetylornithine transaminase (EC 2.6.1.11). Genes: argD (SAMN05421553_2958, A0A1H5C078)
  N(2)-acetyl-L-ornithine + 2-oxoglutarate = N-acetyl-L-glutamate 5-semialdehyde + L-glutamate [RHEA:18049]

Sub-pathway: carbamoyl phosphate from bicarbonate
Step 1 of 1: carbamoyl-phosphate synthase (glutamine-hydrolyzing) (EC 6.3.5.5). Genes: carA (SAMN05421553_0333, A0A1H4PT74)
  hydrogencarbonate + L-glutamine + 2 ATP + H2O = carbamoyl phosphate + L-glutamate + 2 ADP + phosphate + 2 H(+) [RHEA:18633]
  L-glutamine + H2O = L-glutamate + NH4(+) [RHEA:15889]
Step 1 of 1: carbamoyl-phosphate synthase (glutamine-hydrolyzing) (EC 6.3.5.5); carbamoyl-phosphate synthase (ammonia) (EC 6.3.4.16). Genes: carB (SAMN05421553_0332, A0A1H4PSC7)
  hydrogencarbonate + L-glutamine + 2 ATP + H2O = carbamoyl phosphate + L-glutamate + 2 ADP + phosphate + 2 H(+) [RHEA:18633]
  hydrogencarbonate + NH4(+) + 2 ATP = carbamoyl phosphate + 2 ADP + phosphate + 2 H(+) [RHEA:18029]

Sub-pathway: L-arginine from L-ornithine and carbamoyl phosphate
Step 2 of 3: argininosuccinate synthase (EC 6.3.4.5). Genes: argG (SAMN05421553_3480, A0A1H5E2C1)
  L-citrulline + L-aspartate + ATP = 2-(N(omega)-L-arginino)succinate + AMP + diphosphate + H(+) [RHEA:10932]
Step 3 of 3: argininosuccinate lyase (EC 4.3.2.1). Genes: argH (SAMN05421553_1276, A0A1H4UJH4)
  2-(N(omega)-L-arginino)succinate = fumarate + L-arginine [RHEA:24020]
